A KEGG organism pathway
Organism: Mitsuaria sp. 7 (Prokaryotes > Bacteria > Betaproteobacteria > Roseateles)
Derived from the reference map by orthology, which does not show that the pathway is active here.

Reactions:
  D-Glucose 1-phosphate => dTDP-glucose. dTTP + D-Glucose 1-phosphate <=> Diphosphate + dTDP-glucose (R02328, EC 2.7.7.24). Catalysed by glucose-1-phosphate thymidylyltransferase: ABE85_25840.
  dTDP-glucose => dTDP-4-oxo-6-deoxy-D-glucose. dTDP-glucose <=> dTDP-4-oxo-6-deoxy-D-glucose + H2O (R06513, EC 4.2.1.46). Catalysed by dTDP-glucose 4,6-dehydratase: ABE85_25850.

Name of this pathway: Acarbose and validamycin biosynthesis - Mitsuaria sp. 7
KEGG pathway miu00525
Class: Metabolism > Biosynthesis of other secondary metabolites
